# Valine, leucine and isoleucine biosynthesis - Candidatus Nitrosocosmicus franklandianus
KEGG pathway nfn00290
Organism: Candidatus Nitrosocosmicus franklandianus (Prokaryotes > Archaea > Nitrososphaerota > Nitrosocosmicus)
Genes are placed on KEGG's reference pathway by orthology. The organism may not use every step.
Class: Metabolism > Amino acid metabolism

[Valine/isoleucine biosynthesis, pyruvate => valine / 2-oxobutanoate => isoleucine (module M00019, complete in this genome)]
Step 1: Pyruvate => (S)-2-Acetolactate. (S)-2-Acetolactate + CO2 <=> 2 Pyruvate (R00226, EC 2.2.1.6). Catalysed by acetolactate synthase I/II/III large subunit: alsS (NFRAN_0463), ilvB (NFRAN_3094); acetolactate synthase I/III small subunit: ilvH (NFRAN_3095).
Step 2: (S)-2-Acetolactate <=> 3-Hydroxy-3-methyl-2-oxobutanoic acid (R05071, EC 1.1.1.86). Catalysed by ketol-acid reductoisomerase: ilvC (NFRAN_0116).
Step 3: 3-Hydroxy-3-methyl-2-oxobutanoic acid <=> (R)-2,3-Dihydroxy-3-methylbutanoate. (R)-2,3-Dihydroxy-3-methylbutanoate + NADP+ <=> 3-Hydroxy-3-methyl-2-oxobutanoic acid + NADPH + H+ (R04440, EC 1.1.1.86). Catalysed by ketol-acid reductoisomerase: ilvC.
* Alternative to steps 2-3: (S)-2-Acetolactate => (R)-2,3-Dihydroxy-3-methylbutanoate. (R)-2,3-Dihydroxy-3-methylbutanoate + NADP+ <=> (S)-2-Acetolactate + NADPH + H+ (R04439, EC 1.1.1.86). Catalysed by ketol-acid reductoisomerase: ilvC.
Step 4: (R)-2,3-Dihydroxy-3-methylbutanoate => 3-Methyl-2-oxobutanoic acid. (R)-2,3-Dihydroxy-3-methylbutanoate <=> 3-Methyl-2-oxobutanoic acid + H2O (R04441, EC 4.2.1.9). Catalysed by dihydroxy-acid dehydratase: ilvD (NFRAN_3187).
Step 5: 3-Methyl-2-oxobutanoic acid => L-Valine. L-Valine + 2-Oxoglutarate <=> 3-Methyl-2-oxobutanoic acid + L-Glutamate (R01214, EC 2.6.1.42). Catalysed by branched-chain amino acid aminotransferase: ilvE (NFRAN_0772), ilvE (NFRAN_1912).
Step 6: New starting compound: 2-Oxobutanoate => (S)-2-Aceto-2-hydroxybutanoate. Pyruvate + 2-Oxobutanoate <=> (S)-2-Aceto-2-hydroxybutanoate + CO2 (R08648, EC 2.2.1.6). Catalysed by acetolactate synthase I/II/III large subunit: alsS, ilvB; acetolactate synthase I/III small subunit: ilvH.
Step 7: (S)-2-Aceto-2-hydroxybutanoate <=> (R)-3-Hydroxy-3-methyl-2-oxopentanoate (R05069, EC 1.1.1.86). Catalysed by ketol-acid reductoisomerase: ilvC.
Step 8: (R)-3-Hydroxy-3-methyl-2-oxopentanoate <=> (R)-2,3-Dihydroxy-3-methylpentanoate. (R)-2,3-Dihydroxy-3-methylpentanoate + NADP+ <=> (R)-3-Hydroxy-3-methyl-2-oxopentanoate + NADPH + H+ (R05068, EC 1.1.1.86). Catalysed by ketol-acid reductoisomerase: ilvC.
Step 9: (R)-2,3-Dihydroxy-3-methylpentanoate => (S)-3-Methyl-2-oxopentanoic acid. (R)-2,3-Dihydroxy-3-methylpentanoate <=> (S)-3-Methyl-2-oxopentanoic acid + H2O (R05070, EC 4.2.1.9). Catalysed by dihydroxy-acid dehydratase: ilvD.
Step 10: (S)-3-Methyl-2-oxopentanoic acid => L-Isoleucine. L-Isoleucine + 2-Oxoglutarate <=> (S)-3-Methyl-2-oxopentanoic acid + L-Glutamate (R02199, EC 2.6.1.42). Catalysed by branched-chain amino acid aminotransferase: ilvE.

[Leucine biosynthesis, 2-oxoisovalerate => 2-oxoisocaproate (module M00432, complete in this genome)]
Step 1: 3-Methyl-2-oxobutanoic acid + Acetyl-CoA => alpha-Isopropylmalate. alpha-Isopropylmalate + CoA <=> Acetyl-CoA + 3-Methyl-2-oxobutanoic acid + H2O (R01213, EC 2.3.3.13). Catalysed by 2-isopropylmalate synthase: leuA (NFRAN_3096).
Step 2: alpha-Isopropylmalate <=> (2R,3S)-3-Isopropylmalate. alpha-Isopropylmalate <=> 2-Isopropylmaleate + H2O (R03968, EC 4.2.1.33). Catalysed by 3-isopropylmalate/(R)-2-methylmalate dehydratase large subunit: leuC (NFRAN_1816), leuC (NFRAN_2330); 3-isopropylmalate/(R)-2-methylmalate dehydratase small subunit: leuD (NFRAN_1817), leuD (NFRAN_2331). Then: (2R,3S)-3-Isopropylmalate <=> 2-Isopropylmaleate + H2O (R04001, EC 4.2.1.33). Catalysed by 3-isopropylmalate/(R)-2-methylmalate dehydratase large subunit: leuC; 3-isopropylmalate/(R)-2-methylmalate dehydratase small subunit: leuD.
Step 3: (2R,3S)-3-Isopropylmalate => 4-Methyl-2-oxopentanoate. (2R,3S)-3-Isopropylmalate + NAD+ <=> (2S)-2-Isopropyl-3-oxosuccinate + NADH + H+ (R04426, EC 1.1.1.85). Catalysed by 3-isopropylmalate dehydrogenase: leuB (NFRAN_3097). Then: 4-Methyl-2-oxopentanoate + CO2 <=> (2S)-2-Isopropyl-3-oxosuccinate (R01652). Non-enzymatic.

[Isoleucine biosynthesis, pyruvate => 2-oxobutanoate (module M00535, partly present)]
Step 1: Pyruvate => (R)-2-Methylmalate. Reaction R07399. No gene is listed for this step.
Step 2: (R)-2-Methylmalate => 2-Methylmaleate. (R)-2-Methylmalate <=> 2-Methylmaleate + H2O (R03896, EC 4.2.1.35). Catalysed by 3-isopropylmalate/(R)-2-methylmalate dehydratase large subunit: leuC; 3-isopropylmalate/(R)-2-methylmalate dehydratase small subunit: leuD.
Step 3: 2-Methylmaleate => D-erythro-3-Methylmalate. 2-Methylmaleate + H2O <=> D-erythro-3-Methylmalate (R03898, EC 4.2.1.35). Catalysed by 3-isopropylmalate/(R)-2-methylmalate dehydratase large subunit: leuC; 3-isopropylmalate/(R)-2-methylmalate dehydratase small subunit: leuD.
Step 4: D-erythro-3-Methylmalate => 2-Oxobutanoate. 2-Oxobutanoate + CO2 + NADH + H+ <=> D-erythro-3-Methylmalate + NAD+ (R00994, EC 1.1.1.85). Catalysed by 3-isopropylmalate dehydrogenase: leuB.

[Further reactions]
* L-Threonine => 2-Oxobutanoate. L-Threonine <=> 2-Oxobutanoate + Ammonia (R00996, EC 4.3.1.19). Catalysed by threonine dehydratase: tdcB (NFRAN_0241), tdcB (NFRAN_2949).
* 3-Methyl-2-oxobutanoic acid <=> L-Valine. L-Valine + Pyruvate <=> 3-Methyl-2-oxobutanoic acid + L-Alanine (R01215, EC 2.6.1.66). Catalysed by alanine-synthesizing transaminase: alaA (NFRAN_2225).
* L-Leucine <=> 4-Methyl-2-oxopentanoate. L-Leucine + 2-Oxoglutarate <=> 4-Methyl-2-oxopentanoate + L-Glutamate (R01090, EC 2.6.1.42). Catalysed by branched-chain amino acid aminotransferase: ilvE.

[Modules complete in this genome]
* Valine/isoleucine biosynthesis, pyruvate => valine / 2-oxobutanoate => isoleucine (M00019)
* Isoleucine biosynthesis, threonine => 2-oxobutanoate => isoleucine (M00570)
* Leucine biosynthesis, 2-oxoisovalerate => 2-oxoisocaproate (M00432)
